L-rhamnose degradation in Candidatus Pantoea soli

Class: Carbohydrate degradation. Proteins placed by automatic annotation (unreviewed entries).

Sub-pathway: glycerone phosphate from L-rhamnose
Step 1 of 3: L-rhamnose isomerase (EC 5.3.1.14). Genes: rhaA (D8B20_08705, A0A518XCS5)
  L-rhamnopyranose = L-rhamnulose [RHEA:23160]
Step 2 of 3: rhamnulokinase (EC 2.7.1.5). Genes: rhaB (D8B20_08710, A0A518XHH5)
  L-rhamnulose + ATP = L-rhamnulose 1-phosphate + ADP + H(+) [RHEA:20117]
Step 3 of 3: rhamnulose-1-phosphate aldolase (EC 4.1.2.19). Genes: rhaD (D8B20_08700, A0A518XCL2)
  L-rhamnulose 1-phosphate = (S)-lactaldehyde + dihydroxyacetone phosphate [RHEA:19689]
